Organism: Micromonospora halophytica. Proteins placed by automatic annotation (unreviewed entries).

Member: trehalose-phosphatase (EC 3.1.3.12). Genes: GA0070560_103218 (A0A1C5H7M7)
  alpha,alpha-trehalose 6-phosphate + H2O = alpha,alpha-trehalose + phosphate [RHEA:23420]
Other members. Genes: GA0070560_106133 (A0A1C5HX09)

Pathway: trehalose biosynthesis (glycan biosynthesis) in Micromonospora halophytica.
